Organism: Moesziomyces aphidis. Proteins placed by automatic annotation (unreviewed entries).

Sub-pathway: L-threonine from L-aspartate
Step 3 of 5: homoserine dehydrogenase (EC 1.1.1.3). Genes: PaG_02696 (W3VQ71)
  L-homoserine + NADP(+) = L-aspartate 4-semialdehyde + NADPH + H(+) [RHEA:15761]
Step 4 of 5: homoserine kinase (EC 2.7.1.39). Genes: PaG_05771 (W3VHQ3)
  L-homoserine + ATP = O-phospho-L-homoserine + ADP + H(+) [RHEA:13985]

Pathway: L-threonine biosynthesis (amino-acid biosynthesis) in Moesziomyces aphidis.
